A KEGG organism pathway
Organism: Gluconobacter frateurii (Prokaryotes > Bacteria > Alphaproteobacteria > Gluconobacter)
The steps and any description are KEGG's general ones. This genome's genes are matched to them by orthology.

## Genes
- MKW11_09525: exodeoxyribonuclease III [K01142; EC 3.1.11.2]
- MKW11_14315: exodeoxyribonuclease III [K01142; EC 3.1.11.2]
- MKW11_01665: DNA-3-methyladenine glycosylase I [K01246; EC 3.2.2.20]
- MKW11_05155: DNA-3-methyladenine glycosylase 2 family protein [K01247; EC 3.2.2.21]
- ligA (MKW11_00885): NAD-dependent DNA ligase LigA [K01972; EC 6.5.1.2]
- polA (MKW11_09360): DNA polymerase I [K02335; EC 2.7.7.7]
- mutY (MKW11_05815): A/G-specific adenine glycosylase [K03575; EC 3.2.2.31]
- recJ (MKW11_07815): single-stranded-DNA-specific exonuclease [K07462; EC 3.1.-.-]
- mutM (MKW11_15235): bifunctional DNA-formamidopyrimidine glycosylase/DNA-(apurinic or apyrimidinic site) lyase [K10563; EC 3.2.2.23, 4.2.99.18]
- nth (MKW11_06680): endonuclease III [K10773; EC 3.2.2.-, 4.2.99.18]
- MKW11_00725: UdgX family uracil-DNA binding protein [K21929; EC 3.2.2.27]
- MKW11_04235: UdgX family uracil-DNA binding protein [K21929; EC 3.2.2.27]
- MKW11_08030: uracil-DNA glycosylase [K21929; EC 3.2.2.27]
- MKW11_09050: hypothetical protein [K21929; EC 3.2.2.27]

The pathway described above: Base excision repair - Gluconobacter frateurii
KEGG pathway gfa03410
Class: Genetic Information Processing > Replication and repair
